Heme O biosynthesis in Brevibacillus invocatus

Class: Porphyrin-containing compound metabolism. Proteins placed by automatic annotation (unreviewed entries).

Sub-pathway: heme O from protoheme
Step 1 of 1: heme o synthase (EC 2.5.1.141). Genes: ctaB (EDM52_17115, A0A3M8C4H3), cyoE (EDM52_15710, A0A3M8C617)
  heme b + (2E,6E)-farnesyl diphosphate + H2O = Fe(II)-heme o + diphosphate [RHEA:28070]
